# Protein export - Geochorda subterranea
KEGG pathway gsc03060
Organism: Geochorda subterranea (Prokaryotes > Bacteria > other Bacillota > Geochorda)
Derived from the reference map by orthology, which does not show that the pathway is active here.
Only part of this genome's gene assignments is listed here.
Class: Genetic Information Processing > Folding, sorting and degradation

[Genes]
  ffs (VLY81_12705): signal recognition particle 4.5S RNA [K01983]
